Methionine biosynthesis in Luteimonas chenhongjianii 100111

Genome GCF_002327105.1 (Gammaproteobacteria); 6 of 10 orthologous groups present.

- ThrA, Homoserine dehydrogenase (COG0460; EC 1.1.1.3): CNR27_RS01030 (WP_245815695.1, 835 aa), CNR27_RS13595 (WP_096299588.1, 361 aa)
  (1) L-homoserine + NAD(+) = L-aspartate 4-semialdehyde + NADH + H(+). (2) L-homoserine + NADP(+) = L-aspartate 4-semialdehyde + NADPH + H(+)
- MetC, Cystathionine gamma-synthase (COG0626; EC 2.5.1.48): CNR27_RS13600 (WP_096299590.1, 413 aa), CNR27_RS14865 (WP_096300022.1, 393 aa)
  O-succinyl-L-homoserine + L-cysteine = L,L-cystathionine + succinate + H(+)
- MET2, Homoserine O-acetyltransferase (COG2021; EC 2.3.1.31): CNR27_RS11690 (WP_096298975.1, 380 aa), CNR27_RS13605 (WP_096299592.1, 351 aa)
  L-homoserine + acetyl-CoA = O-acetyl-L-homoserine + CoA
- MetH1, Methionine synthase I (cobalamin-dependent), methyltransferase domain (COG0646; EC 2.1.1.13): CNR27_RS10250 (WP_096298501.1, 365 aa)
  (6S)-5-methyl-5,6,7,8-tetrahydrofolate + L-homocysteine = (6S)-5,6,7,8-tetrahydrofolate + L-methionine
- MetH2, Methionine synthase I, cobalamin-binding domain (COG1410; EC 2.1.1.13): CNR27_RS10245 (WP_096298499.1, 894 aa)
  (6S)-5-methyl-5,6,7,8-tetrahydrofolate + L-homocysteine = (6S)-5,6,7,8-tetrahydrofolate + L-methionine
- MetK, S-adenosylmethionine synthetase (COG0192; EC 2.5.1.6): CNR27_RS13770 (WP_096299650.1, 403 aa)
  L-methionine + ATP + H2O = S-adenosyl-L-methionine + phosphate + diphosphate
Not found in this genome: MetA (COG1897), MET17 (COG2873), MetE (COG0620), MetK2 (COG1812)
